Pathway: Thiamine metabolism - Aneurinibacillus thermoaerophilus
KEGG pathway athe00730
Organism: Aneurinibacillus thermoaerophilus (Prokaryotes > Bacteria > Bacilli > Aneurinibacillus)
Derived from the reference map by orthology, which does not show that the pathway is active here.
Class: Metabolism > Metabolism of cofactors and vitamins

Thiamine salvage pathway, HMP/HET => TMP (module M00899, complete in this genome)
Step 1: 5-(2-Hydroxyethyl)-4-methylthiazole => 4-Methyl-5-(2-phosphooxyethyl)thiazole. ATP + 5-(2-Hydroxyethyl)-4-methylthiazole <=> ADP + 4-Methyl-5-(2-phosphooxyethyl)thiazole (R04448, EC 2.7.1.50). Catalysed by hydroxyethylthiazole kinase: thiM (K3F53_08280).
Step 2: New starting compound: 4-Amino-5-hydroxymethyl-2-methylpyrimidine => 4-Amino-2-methyl-5-(phosphooxymethyl)pyrimidine. ATP + 4-Amino-5-hydroxymethyl-2-methylpyrimidine <=> ADP + 4-Amino-2-methyl-5-(phosphooxymethyl)pyrimidine (R03471, EC 2.7.1.49). Catalysed by hydroxymethylpyrimidine/phosphomethylpyrimidine kinase: thiD (K3F53_12955).
Step 3: 4-Amino-2-methyl-5-(phosphooxymethyl)pyrimidine => 4-Amino-5-hydroxymethyl-2-methylpyrimidine diphosphate. ATP + 4-Amino-2-methyl-5-(phosphooxymethyl)pyrimidine <=> ADP + 4-Amino-5-hydroxymethyl-2-methylpyrimidine diphosphate (R04509, EC 2.7.4.7). Catalysed by hydroxymethylpyrimidine/phosphomethylpyrimidine kinase: thiD.
Step 4: 4-Amino-5-hydroxymethyl-2-methylpyrimidine diphosphate + 4-Methyl-5-(2-phosphooxyethyl)thiazole => Thiamin monophosphate. 4-Amino-5-hydroxymethyl-2-methylpyrimidine diphosphate + 4-Methyl-5-(2-phosphooxyethyl)thiazole <=> Diphosphate + Thiamin monophosphate (R03223, EC 2.5.1.3). Catalysed by thiamine-phosphate pyrophosphorylase: thiE (K3F53_08285).

Thiamine biosynthesis, prokaryotes, AIR (+ DXP/glycine) => TMP/TPP (module M00895, partly present)
Step 1: Sulfur-carrier protein => Adenylyl-[sulfur-carrier protein]. Reaction R07459. No gene is listed for this step.
Step 2: Adenylyl-[sulfur-carrier protein] => Thiocarboxy-[sulfur-carrier protein]. [Enzyme]-S-sulfanylcysteine + Adenylyl-[sulfur-carrier protein] + Reduced acceptor <=> AMP + Thiocarboxy-[sulfur-carrier protein] + [Enzyme]-cysteine + Acceptor (R07461, EC 2.8.1.4). Catalysed by tRNA uracil 4-sulfurtransferase: thiI (K3F53_05280).
Step 3: New starting compound: Glycine => Iminoglycine. Glycine + Oxygen <=> Iminoglycine + Hydrogen peroxide (R07463, EC 1.4.3.19). Catalysed by glycine oxidase: thiO (K3F53_04635).
Step 4: 1-Deoxy-D-xylulose 5-phosphate + Iminoglycine + Thiocarboxy-[sulfur-carrier protein] => 2-[(2R,5Z)-2-Carboxy-4-methylthiazol-5(2H)-ylidene]ethyl phosphate. 1-Deoxy-D-xylulose 5-phosphate + Iminoglycine + Thiocarboxy-[sulfur-carrier protein] <=> 2-[(2R,5Z)-2-Carboxy-4-methylthiazol-5(2H)-ylidene]ethyl phosphate + Sulfur-carrier protein + 2 H2O (R10247, EC 2.8.1.10). Catalysed by thiazole synthase: K3F53_04625.
Step 5: 2-[(2R,5Z)-2-Carboxy-4-methylthiazol-5(2H)-ylidene]ethyl phosphate <=> 2-(2-Carboxy-4-methylthiazol-5-yl)ethyl phosphate (R09977, EC 5.3.99.10). Catalysed by thiazole tautomerase (transcriptional regulator TenI): K3F53_04640.
Step 6: New starting compound: Aminoimidazole ribotide => 4-Amino-2-methyl-5-(phosphooxymethyl)pyrimidine. Aminoimidazole ribotide + S-Adenosyl-L-methionine <=> 4-Amino-2-methyl-5-(phosphooxymethyl)pyrimidine + 5'-Deoxyadenosine + L-Methionine + Formate + CO (R03472, EC 4.1.99.17). Catalysed by phosphomethylpyrimidine synthase: thiC (K3F53_10410).
Step 7: 4-Amino-2-methyl-5-(phosphooxymethyl)pyrimidine => 4-Amino-5-hydroxymethyl-2-methylpyrimidine diphosphate. Reaction R04509 (thiD), as in step 3 of module M00899.
Step 8: 4-Amino-5-hydroxymethyl-2-methylpyrimidine diphosphate + 2-(2-Carboxy-4-methylthiazol-5-yl)ethyl phosphate => Thiamin monophosphate. 4-Amino-5-hydroxymethyl-2-methylpyrimidine diphosphate + 2-(2-Carboxy-4-methylthiazol-5-yl)ethyl phosphate <=> Thiamin monophosphate + Diphosphate + CO2 (R10712, EC 2.5.1.3). Catalysed by thiamine-phosphate pyrophosphorylase: thiE.
Step 9: Thiamin monophosphate => Thiamin diphosphate. ATP + Thiamin monophosphate <=> ADP + Thiamin diphosphate (R00617, EC 2.7.4.16). Catalysed by thiamine-monophosphate kinase: thiL (K3F53_02455).

Further reactions
Thiamin monophosphate => Thiamine. Thiamin monophosphate + H2O <=> Thiamine + Orthophosphate (R02135, EC 3.1.3.100). Catalysed by ribosome biogenesis GTPase / thiamine phosphate phosphatase: rsgA (K3F53_11910).
Thiamin diphosphate => Thiamin monophosphate. Thiamin diphosphate + H2O <=> Thiamin monophosphate + Orthophosphate (R00615, EC 3.6.1.-). Catalysed by ribosome biogenesis GTPase / thiamine phosphate phosphatase: rsgA.
Thiamin diphosphate => Thiamin triphosphate. Thiamin diphosphate + ADP <=> Thiamin triphosphate + AMP (R11319, EC 2.7.4.3). Catalysed by adenylate kinase: K3F53_01250.
Thiamine => 4-Amino-5-hydroxymethyl-2-methylpyrimidine + 5-(2-Hydroxyethyl)-4-methylthiazole. Thiamine + H2O <=> 4-Amino-5-hydroxymethyl-2-methylpyrimidine + 5-(2-Hydroxyethyl)-4-methylthiazole + H+ (R02133, EC 3.5.99.2). Catalysed by thiaminase (transcriptional activator TenA): tenA (K3F53_09885).
4-Amino-5-aminomethyl-2-methylpyrimidine => 4-Amino-5-hydroxymethyl-2-methylpyrimidine. 4-Amino-5-aminomethyl-2-methylpyrimidine + H2O <=> 4-Amino-5-hydroxymethyl-2-methylpyrimidine + Ammonia (R09993, EC 3.5.99.2). Catalysed by thiaminase (transcriptional activator TenA): tenA.
D-Glyceraldehyde 3-phosphate + Pyruvate => 1-Deoxy-D-xylulose 5-phosphate. Pyruvate + D-Glyceraldehyde 3-phosphate <=> 1-Deoxy-D-xylulose 5-phosphate + CO2 (R05636, EC 2.2.1.7). Catalysed by 1-deoxy-D-xylulose-5-phosphate synthase: dxs (K3F53_12450).
[Enzyme]-cysteine + L-Cysteine => [Enzyme]-S-sulfanylcysteine. [Enzyme]-cysteine + L-Cysteine <=> [Enzyme]-S-sulfanylcysteine + L-Alanine (R07460, EC 2.8.1.7). Catalysed by cysteine desulfurase: K3F53_05275, K3F53_14465.

Modules complete in this genome
Thiamine salvage pathway, HMP/HET => TMP (M00899)
